Organism: Pantoea deleyi. Proteins placed by automatic annotation (unreviewed entries).

Member: L-rhamnose mutarotase (EC 5.1.3.32). Genes: rhaM (FJW01_15610, A0A506Q038)
  alpha-L-rhamnose = beta-L-rhamnose [RHEA:25584]

Pathway: L-rhamnose metabolism (carbohydrate metabolism) in Pantoea deleyi.
